C5-Branched dibasic acid metabolism - Brumicola nitratireducens
KEGG pathway gni00660
Organism: Brumicola nitratireducens (Prokaryotes > Bacteria > other Gammaproteobacteria > Brumicola)
Derived from the reference map by orthology, which does not show that the pathway is active here.
Class: Metabolism > Carbohydrate metabolism

[Isoleucine biosynthesis, pyruvate => 2-oxobutanoate (module M00535, partly present)]
1. Pyruvate => (R)-2-Methylmalate. Reaction R07399. No gene is listed for this step.
2. (R)-2-Methylmalate <=> 2-Methylmaleate. (R)-2-Methylmalate <=> 2-Methylmaleate + H2O (R03896, EC 4.2.1.35). Catalysed by 3-isopropylmalate/(R)-2-methylmalate dehydratase large subunit: leuC (GNIT_0986), leuC (GNIT_3187), leuC (GNIT_3427); 3-isopropylmalate/(R)-2-methylmalate dehydratase small subunit: leuD (GNIT_0985), leuD (GNIT_3186), GNIT_3426.
3. 2-Methylmaleate <=> D-erythro-3-Methylmalate. 2-Methylmaleate + H2O <=> D-erythro-3-Methylmalate (R03898, EC 4.2.1.35). Catalysed by 3-isopropylmalate/(R)-2-methylmalate dehydratase large subunit: leuC; 3-isopropylmalate/(R)-2-methylmalate dehydratase small subunit: leuD, GNIT_3426.
4. D-erythro-3-Methylmalate <=> 2-Oxobutanoate. 2-Oxobutanoate + CO2 + NADH + H+ <=> D-erythro-3-Methylmalate + NAD+ (R00994, EC 1.1.1.85). Catalysed by 3-isopropylmalate dehydrogenase: leuB (GNIT_0987).

[Further reactions]
* Pyruvate => Parapyruvate. Parapyruvate <=> 2 Pyruvate (R00008, EC 4.1.3.17). Catalysed by 4-hydroxy-4-methyl-2-oxoglutarate aldolase: GNIT_0283.
* Pyruvate => (S)-2-Acetolactate. (S)-2-Acetolactate + CO2 <=> 2 Pyruvate (R00226, EC 2.2.1.6). Catalysed by acetolactate synthase I/II/III large subunit: ilvB (GNIT_2851), ilvB (GNIT_2968); acetolactate synthase I/III small subunit: ilvH (GNIT_2967).
* Itaconate <=> Itaconyl-CoA. ATP + Itaconate + CoA <=> ADP + Orthophosphate + Itaconyl-CoA (R02404, EC 6.2.1.5). Catalysed by succinyl-CoA synthetase alpha subunit: sucD (GNIT_2026); succinyl-CoA synthetase beta subunit: sucC (GNIT_2027).
